MapMan bin: Protein biosynthesis > translation initiation > Pre-Initiation Complex (PIC) module > eIF3 mRNA-to-PIC binding complex > component eIF3a
Species: Oryza sativa Japonica Group
Database: MapMan bin assignment (MapMan store resource 541)
Identifier: 17.3.1.3.1
Parent bin: Protein biosynthesis > translation initiation > Pre-Initiation Complex (PIC) module > eIF3 mRNA-to-PIC binding complex

Genes assigned to this bin (1):
- LOC4326038 (eukaryotic translation initiation factor 3 subunit A)
